Gut microbiome atlas model msp_0423: Glycerophospholipid metabolism
Organism: unclassified Oscillibacter (metagenomic species pangenome msp_0423)
11 reactions.
The model file names no subsystems; reactions are grouped by the subsystem or pathway that their identifiers have in BiGG, VMH, KEGG or MetaCyc, so a group may be only a fragment of its pathway.

reaction | equation | compartment | EC | gene rule | PMID
rxn00754: Acetylcholine aectylhydrolase | H2O + Acetylcholine -> Acetate + H+ + Choline | cytosol | 3.1.1.7 | - | -
rxn00758: sn-Glycero-3-phosphocholine glycerophosphohydrolase | H2O + Glycerophosphocholine -> Glycerol-3-phosphate + Choline | cytosol | 3.1.4.2, 3.1.4.46 | - | -
rxn00616: sn-Glycerol-3-phosphate:(acceptor) 2-oxidoreductase | FAD + Glycerol-3-phosphate <-> Glycerone-phosphate + FADH2 | cytosol | 1.1.99.5 | - | -
rxn00611: sn-Glycerol-3-phosphate:NAD+ 2-oxidoreductase | NADH + H+ + Glycerone-phosphate -> NAD + Glycerol-3-phosphate | cytosol | 1.1.1.8, 1.1.1.94, 1.1.1.261 | - | -
rxn06045: CDPdiacylglycerol:sn-glycerol-3-phosphate 3-phosphatidyltransferase | Glycerol-3-phosphate + CDP-diacylglycerol -> CMP + Phosphatidylglycerophosphate | cytosol | 2.7.8.5 | - | -
rxn06080: Phosphatidylglycerophosphate phosphohydrolase | H2O + Phosphatidylglycerophosphate -> Phosphate + H+ + Phosphatidylglycerol | cytosol | 3.1.3.27 | - | -
rxn07267: cardiolipin synthase | 2 Phosphatidylglycerol <-> Glycerol + Cardiolipin | cytosol | 2.7.8.- | - | -
rxn01073: sn-Glycero-3-phosphoethanolamine glycerophosphohydrolase | H2O + Glycerophosphoethanolamine -> Glycerol-3-phosphate + Aminoethanol | cytosol | 3.1.4.2, 3.1.4.46 | - | -
rxn06043: CTP:phosphatidate cytidyltransferase | CTP + 1,2-diacyl-sn-glycerol 3-phosphate <-> PPi + CDP-diacylglycerol | cytosol | 2.7.7.41 | - | -
rxn06090: Phsophatidyl-L-serine carboxy-lyase | H+ + ps_BS -> CO2 + Phosphatidylethanolamine | cytosol | 4.1.1.65 | - | -
rxn06233 | NADPH + H+ + Acylglycerone phosphate -> NADP + 1-Acyl-sn-glycerol 3-phosphate | cytosol | 1.1.1.101 | - | -